Organism: Terriglobus roseus DSM 18391. Proteins placed by automatic annotation (unreviewed entries).

Sub-pathway: oxaloacetate from (S)-malate (quinone route)
Step 1 of 1: malate dehydrogenase (quinone) (EC 1.1.5.4). Genes: mqo (Terro_2280, I3ZH26)
  (S)-malate + a quinone = a quinol + oxaloacetate [RHEA:46012]

Sub-pathway: isocitrate from oxaloacetate
Step 1 of 2: citrate synthase (unknown stereospecificity) (EC 2.3.3.16); citrate (Si)-synthase (EC 2.3.3.1). Genes: Terro_3552 (I3ZKJ8)
  oxaloacetate + acetyl-CoA + H2O = citrate + CoA + H(+) [RHEA:16845]
Step 2 of 2: aconitate hydratase (EC 4.2.1.3). Genes: Terro_4094 (I3ZM33)
  citrate = D-threo-isocitrate [RHEA:10336]

Sub-pathway: succinate from succinyl-CoA (ligase route)
Step 1 of 1: succinate--CoA ligase (ADP-forming) (EC 6.2.1.5); succinate--CoA ligase (GDP-forming) (EC 6.2.1.4). Genes: sucD (Terro_0792, I3ZD06), sucC (Terro_0793, I3ZD07)
  succinate + ATP + CoA = succinyl-CoA + ADP + phosphate [RHEA:17661]
  GTP + succinate + CoA = succinyl-CoA + GDP + phosphate [RHEA:22120]

Not placed at a step:
Other members. Genes: Terro_0975 (I3ZDH8)

Pathway: tricarboxylic acid cycle (carbohydrate metabolism) in Terriglobus roseus DSM 18391.
